Clusters of the STRING functional association network
Organism: Arachis hypogaea
Each line gives the genes, then the name.

Ahy_B05g075352, Ahy_B05g079072, Ahy_A10g047704, Ahy_A10g048029, Ahy_A07g031609 -> Aldose 1-epimerase, and Glycosyl transferase family 1
Ahy_B07g088323, Ahy_B03g066657, Ahy_A10g047703, Ahy_A06g030282, Ahy_A05g025850 -> Mixed, incl. Galactokinase, glycosyltransferase, and Polysome binding
A0A444WNB4, A0A444WR00, Ahy_B10g105136, Ahy_B10g105958, Ahy_B09g099977, Ahy_B09g099973, Ahy_B08g089689, Ahy_B08g092587, Ahy_B07g086948, Ahy_B06g081136, Ahy_B06g081693, Ahy_B03g061727, Ahy_B03g068811, Ahy_B02g057567, Ahy_B02g057836, Ahy_A10g047289, Ahy_A10g047966, Ahy_A09g042187, Ahy_A09g042184, Ahy_A08g038018, Ahy_A08g038129, Ahy_A08g040279, Ahy_A08g040718, Ahy_A07g034081, Ahy_A06g027457, Ahy_A05g023569, Ahy_A04g017345, Ahy_A04g018915, Ahy_A03g012085, Ahy_A02g009550 -> Amino acid salvage, and Eukaryotic translation initiation factor 2B complex
A0A444WNB4, Ahy_B10g105136, Ahy_B10g105958, Ahy_B06g081136, Ahy_B06g081693, Ahy_B03g061727, Ahy_B03g068811, Ahy_B02g057836, Ahy_A10g047289, Ahy_A10g047966, Ahy_A08g038129, Ahy_A06g027457, Ahy_A05g023569, Ahy_A04g017345, Ahy_A04g018915, Ahy_A02g009550 -> Eukaryotic translation initiation factor 2B complex
Ahy_B10g105136, Ahy_B10g105958, Ahy_B06g081136, Ahy_B06g081693, Ahy_B03g061727, Ahy_B03g068811, Ahy_B02g057836, Ahy_A10g047966, Ahy_A06g027457, Ahy_A04g017345 -> Eukaryotic translation initiation factor 2B complex
Ahy_B06g081136, Ahy_B06g081693, Ahy_B03g061727, Ahy_A10g047966, Ahy_A04g017345 -> Eukaryotic translation initiation factor 2B complex
Ahy_B01g052125, Ahy_A09g042570, Ahy_A09g043481, Ahy_A03g010329, Ahy_A03g015235, Ahy_A03g015346 -> Mostly uncharacterized, incl. PGG domain
Ahy_B10g105136, Ahy_B10g105958, Ahy_B03g068811, Ahy_B02g057836, Ahy_A06g027457 -> Eukaryotic translation initiation factor 2B complex
A0A444WR00, Ahy_B08g089689, Ahy_B08g092587, Ahy_A08g038018, Ahy_A08g040279, Ahy_A08g040718, Ahy_A07g034081, Ahy_A03g012085 -> L-methionine salvage from S-adenosylmethionine, and Methylthioadenosine nucleosidase activity
A0A444WNW3, A0A444WNW7, A0A444WPN3, Ahy_B10g102261, Ahy_B10g102840, Ahy_B10g104638, Ahy_B09g095324, Ahy_B09g096083, Ahy_B08g090931, Ahy_B08g093645, Ahy_B07g088859, Ahy_B06g080242, Ahy_B06g080704, Ahy_B06g080706, Ahy_B06g080738, Ahy_B06g083158, Ahy_B06g083317, Ahy_B05g074294, Ahy_B05g075716, Ahy_B05g077664, Ahy_B05g079028, Ahy_B04g068888, Ahy_B04g069193, Ahy_B04g069935, Ahy_B04g069934, Ahy_B03g065450, Ahy_B03g066890, Ahy_B03g067374, Ahy_B03g068232, Ahy_B01g053830, Ahy_B01g055344, Ahy_A10g048311, Ahy_A10g050066, Ahy_A09g042529, Ahy_A09g046017, Ahy_A09g046128, Ahy_A08g038964, Ahy_A08g039047, Ahy_A07g030980, Ahy_A07g031098, Ahy_A07g032155, Ahy_A06g026751, Ahy_A06g027135, Ahy_A06g028262, Ahy_A06g030689, Ahy_A05g023683, Ahy_A05g023725, Ahy_A05g025836, Ahy_A04g020647, Ahy_A04g021448, Ahy_A03g012387, Ahy_A03g013880, Ahy_A03g013950, Ahy_A03g015913, Ahy_A03g017053, Ahy_A02g005639, Ahy_A02g005746, Ahy_A01g001246, Ahy_A01g001265, Ahy_A01g002760 -> Mixed, incl. Glycosyl hydrolases 36, and Glycosyl hydrolases family 32
A0A444WNW3, A0A444WPN3, Ahy_B10g102261, Ahy_B10g102840, Ahy_B09g095324, Ahy_B09g096083, Ahy_B08g093645, Ahy_B07g088859, Ahy_B06g080242, Ahy_B06g080704, Ahy_B06g080706, Ahy_B06g080738, Ahy_B06g083317, Ahy_B05g074294, Ahy_B03g065450, Ahy_B03g067374, Ahy_B01g055344, Ahy_A10g050066, Ahy_A09g042529, Ahy_A09g046128, Ahy_A08g038964, Ahy_A07g030980, Ahy_A07g031098, Ahy_A06g026751, Ahy_A06g027135, Ahy_A05g023683, Ahy_A05g023725, Ahy_A05g025836, Ahy_A04g020647, Ahy_A03g012387, Ahy_A03g013880, Ahy_A03g013950, Ahy_A03g015913, Ahy_A03g017053, Ahy_A01g001246 -> Glycosyl hydrolases 36, and Glycosyl hydrolases family 32
A0A444WNW3, A0A444WPN3, Ahy_B10g102261, Ahy_B09g096083, Ahy_B08g093645, Ahy_B07g088859, Ahy_B06g080242, Ahy_B06g080704, Ahy_B06g080706, Ahy_B06g080738, Ahy_B06g083317, Ahy_B05g074294, Ahy_B03g065450, Ahy_B03g067374, Ahy_B01g055344, Ahy_A10g050066, Ahy_A07g030980, Ahy_A07g031098, Ahy_A06g026751, Ahy_A06g027135, Ahy_A05g023683, Ahy_A05g023725, Ahy_A05g025836, Ahy_A04g020647, Ahy_A03g013880, Ahy_A03g013950, Ahy_A03g015913, Ahy_A03g017053, Ahy_A01g001246 -> Raffinose synthase or seed imbibition protein Sip1, and Alpha galactosidase A
A0A444WNW3, A0A444WPN3, Ahy_B10g102261, Ahy_B08g093645, Ahy_B07g088859, Ahy_B06g080242, Ahy_B06g080704, Ahy_B06g080706, Ahy_B06g083317, Ahy_B05g074294, Ahy_B03g067374, Ahy_A10g050066, Ahy_A07g030980, Ahy_A07g031098, Ahy_A06g026751, Ahy_A06g027135, Ahy_A05g023683, Ahy_A05g023725, Ahy_A05g025836, Ahy_A04g020647, Ahy_A03g013880, Ahy_A03g015913, Ahy_A03g017053 -> Raffinose synthase or seed imbibition protein Sip1, and Alpha galactosidase A
A0A444WNW3, A0A444WPN3, Ahy_B10g102261, Ahy_B08g093645, Ahy_B07g088859, Ahy_B06g080704, Ahy_B06g080706, Ahy_B06g083317, Ahy_B05g074294, Ahy_B03g067374, Ahy_A07g031098, Ahy_A06g026751, Ahy_A06g027135, Ahy_A05g023725, Ahy_A03g013880, Ahy_A03g015913, Ahy_A03g017053 -> Mixed, incl. Raffinose synthase or seed imbibition protein Sip1, and Alpha galactosidase A
A0A444WNW3, Ahy_B10g102261, Ahy_B08g093645, Ahy_B07g088859, Ahy_B06g080706, Ahy_B06g083317, Ahy_B03g067374, Ahy_A07g031098, Ahy_A06g027135, Ahy_A05g023725, Ahy_A03g015913 -> Mixed, incl. Galactinol-sucrose galactosyltransferase activity, and Beta-fructofuranosidase, N-terminal domain
A0A444WNW3, Ahy_B07g088859, Ahy_B06g083317, Ahy_B03g067374, Ahy_A05g023725 -> Glycoside hydrolase, family 32, active site, and Galactose mutarotase, N-terminal barrel
Ahy_B10g102261, Ahy_B08g093645, Ahy_A07g031098, Ahy_A06g027135, Ahy_A03g015913 -> Galactinol-sucrose galactosyltransferase activity, and Beta-fructofuranosidase, N-terminal domain
A0A444WPN3, Ahy_B06g080704, Ahy_B05g074294, Ahy_A06g026751, Ahy_A03g017053 -> Mixed, incl. Raffinose catabolic process, and Glycoside hydrolase family 27/36, conserved site
Ahy_B06g080242, Ahy_A10g050066, Ahy_A05g023683, Ahy_A05g025836, Ahy_A04g020647 -> Alpha-galactosidase activity, and Beta-fructofuranosidase, N-terminal domain
Ahy_B09g097876, Ahy_B06g081837, Ahy_B01g051697, Ahy_B01g052972, Ahy_B01g055350, Ahy_A07g033310 -> Mixed, incl. CRIB domain-containing protein RIC1-like, and Lysin motif
A0A444WNW7, Ahy_B10g104638, Ahy_B08g090931, Ahy_B06g083158, Ahy_B05g075716, Ahy_B05g077664, Ahy_B05g079028, Ahy_B04g068888, Ahy_B04g069193, Ahy_B04g069935, Ahy_B04g069934, Ahy_B03g066890, Ahy_B03g068232, Ahy_B01g053830, Ahy_A10g048311, Ahy_A09g046017, Ahy_A08g039047, Ahy_A07g032155, Ahy_A06g028262, Ahy_A06g030689, Ahy_A04g021448, Ahy_A02g005639, Ahy_A02g005746, Ahy_A01g001265, Ahy_A01g002760 -> Mixed, incl. Sucrose phosphatase-like domain, and Glycosyl hydrolases family 32
Ahy_B10g104638, Ahy_B06g083158, Ahy_B05g075716, Ahy_B05g077664, Ahy_B04g069193, Ahy_A10g048311, Ahy_A09g046017, Ahy_A04g021448, Ahy_A02g005746, Ahy_A01g001265 -> Sucrose phosphatase-like domain, and Sucrose synthase, plant/cyanobacteria
Ahy_B10g104638, Ahy_B05g075716, Ahy_B04g069193, Ahy_A02g005746, Ahy_A01g001265 -> Sucrose phosphatase-like domain
Ahy_B08g090931, Ahy_B04g068888, Ahy_B04g069935, Ahy_B04g069934, Ahy_B03g068232, Ahy_B01g053830, Ahy_A08g039047, Ahy_A07g032155, Ahy_A06g028262, Ahy_A06g030689, Ahy_A02g005639, Ahy_A01g002760 -> Glycoside hydrolase, family 32, active site, and Fructokinase activity
Ahy_B08g090931, Ahy_B03g068232, Ahy_A07g032155, Ahy_A06g030689, Ahy_A01g002760 -> Glycoside hydrolase, family 32, active site, and Fructokinase activity
Ahy_B09g094504, Ahy_B09g095249, Ahy_B08g090291, Ahy_B08g091013, Ahy_B08g091288, Ahy_B08g091292, Ahy_B08g091286, Ahy_B08g094278, Ahy_B08g094377, Ahy_B07g087431, Ahy_B06g083950, Ahy_B05g074351, Ahy_B05g075276, Ahy_B04g069414, Ahy_B04g073066, Ahy_B03g062495, Ahy_B03g066501, Ahy_B03g068256, Ahy_B02g061229, Ahy_B02g061227, Ahy_B01g055900, Ahy_A08g039073, Ahy_A08g040441, Ahy_A08g040698, Ahy_A07g033950, Ahy_A07g034657, Ahy_A07g036140, Ahy_A07g036132, Ahy_A07g036128, Ahy_A06g026025, Ahy_A06g029027, Ahy_A06g029028, Ahy_A05g021698, Ahy_A05g023637, Ahy_A04g017825, Ahy_A04g019134, Ahy_A04g020225, Ahy_A04g021249, Ahy_A04g021640, Ahy_A03g010834, Ahy_A03g014932, Ahy_A03g015089, Ahy_A03g016669, Ahy_A03g016668, Ahy_A03g016666, Ahy_A02g005035, Ahy_A02g005056, Ahy_A02g005909, Ahy_A02g005914, Ahy_A02g005946, Ahy_A02g006698, Ahy_A02g006708, Ahy_A02g006705 -> Glycoside hydrolase family 1
Ahy_B09g094504, Ahy_B09g095249, Ahy_B08g090291, Ahy_B08g091288, Ahy_B08g091292, Ahy_B08g091286, Ahy_B08g094377, Ahy_B07g087431, Ahy_B06g083950, Ahy_B05g074351, Ahy_B05g075276, Ahy_B04g069414, Ahy_B04g073066, Ahy_B03g062495, Ahy_B03g066501, Ahy_B02g061229, Ahy_B02g061227, Ahy_B01g055900, Ahy_A08g039073, Ahy_A08g040441, Ahy_A08g040698, Ahy_A07g033950, Ahy_A07g034657, Ahy_A07g036140, Ahy_A07g036132, Ahy_A07g036128, Ahy_A06g026025, Ahy_A06g029027, Ahy_A06g029028, Ahy_A05g021698, Ahy_A04g017825, Ahy_A04g019134, Ahy_A04g020225, Ahy_A04g021249, Ahy_A04g021640, Ahy_A03g010834, Ahy_A03g014932, Ahy_A03g015089, Ahy_A03g016669, Ahy_A03g016668, Ahy_A03g016666, Ahy_A02g005035, Ahy_A02g005909, Ahy_A02g005914, Ahy_A02g005946, Ahy_A02g006698, Ahy_A02g006708, Ahy_A02g006705 -> Glycoside hydrolase family 1
Ahy_B09g094504, Ahy_B09g095249, Ahy_B08g090291, Ahy_B08g091288, Ahy_B08g091292, Ahy_B08g091286, Ahy_B08g094377, Ahy_B06g083950, Ahy_B05g074351, Ahy_B05g075276, Ahy_B04g069414, Ahy_B04g073066, Ahy_B03g062495, Ahy_B03g066501, Ahy_B02g061229, Ahy_B02g061227, Ahy_B01g055900, Ahy_A08g040441, Ahy_A08g040698, Ahy_A07g033950, Ahy_A07g034657, Ahy_A07g036140, Ahy_A07g036128, Ahy_A06g026025, Ahy_A06g029027, Ahy_A05g021698, Ahy_A04g017825, Ahy_A04g019134, Ahy_A04g021249, Ahy_A04g021640, Ahy_A03g010834, Ahy_A03g014932, Ahy_A03g015089, Ahy_A03g016666, Ahy_A02g005035, Ahy_A02g005909, Ahy_A02g005946, Ahy_A02g006698, Ahy_A02g006708 -> Glycosyl hydrolases family 1, N-terminal conserved site, and Glycoside hydrolase family 9, His active site
Ahy_B09g094504, Ahy_B09g095249, Ahy_B08g090291, Ahy_B08g091288, Ahy_B08g091292, Ahy_B08g091286, Ahy_B08g094377, Ahy_B06g083950, Ahy_B05g074351, Ahy_B05g075276, Ahy_B04g069414, Ahy_B03g062495, Ahy_B03g066501, Ahy_B02g061227, Ahy_B01g055900, Ahy_A08g040441, Ahy_A08g040698, Ahy_A07g033950, Ahy_A07g034657, Ahy_A07g036140, Ahy_A07g036128, Ahy_A06g026025, Ahy_A06g029027, Ahy_A05g021698, Ahy_A04g017825, Ahy_A04g021249, Ahy_A04g021640, Ahy_A03g010834, Ahy_A03g014932, Ahy_A03g015089, Ahy_A03g016666, Ahy_A02g005035, Ahy_A02g005909, Ahy_A02g005946 -> Glycosyl hydrolases family 1, N-terminal conserved site, and Glycoside hydrolase family 9, His active site
Ahy_B09g094504, Ahy_B09g095249, Ahy_B08g090291, Ahy_B08g091288, Ahy_B08g091292, Ahy_B08g091286, Ahy_B08g094377, Ahy_B05g074351, Ahy_B05g075276, Ahy_B04g069414, Ahy_B03g062495, Ahy_B03g066501, Ahy_B01g055900, Ahy_A08g040441, Ahy_A08g040698, Ahy_A07g033950, Ahy_A07g034657, Ahy_A07g036140, Ahy_A07g036128, Ahy_A06g026025, Ahy_A05g021698, Ahy_A04g017825, Ahy_A04g021249, Ahy_A04g021640, Ahy_A03g010834, Ahy_A03g014932, Ahy_A03g015089, Ahy_A03g016666, Ahy_A02g005946 -> Glycosyl hydrolases family 1, N-terminal conserved site, and Glycoside hydrolase family 9, His active site
Ahy_B09g094504, Ahy_B09g095249, Ahy_B08g090291, Ahy_B08g091288, Ahy_B08g091292, Ahy_B08g091286, Ahy_B08g094377, Ahy_B05g074351, Ahy_B05g075276, Ahy_B04g069414, Ahy_B03g062495, Ahy_B03g066501, Ahy_B01g055900, Ahy_A08g040441, Ahy_A08g040698, Ahy_A07g033950, Ahy_A07g036140, Ahy_A07g036128, Ahy_A05g021698, Ahy_A04g017825, Ahy_A04g021249, Ahy_A04g021640, Ahy_A03g014932, Ahy_A03g016666 -> Glycosyl hydrolases family 1, N-terminal conserved site, and Glycosyl hydrolases family 32
Ahy_B09g094504, Ahy_B08g090291, Ahy_B08g091292, Ahy_B08g091286, Ahy_B05g074351, Ahy_B05g075276, Ahy_B04g069414, Ahy_B03g062495, Ahy_B03g066501, Ahy_B01g055900, Ahy_A08g040441, Ahy_A08g040698, Ahy_A07g033950, Ahy_A07g036140, Ahy_A04g021249, Ahy_A04g021640, Ahy_A03g014932, Ahy_A03g016666 -> Glycosyl hydrolases family 1, N-terminal conserved site, and GMC oxidoreductase
Ahy_B08g090291, Ahy_B08g091286, Ahy_B05g075276, Ahy_B04g069414, Ahy_B03g062495, Ahy_B03g066501, Ahy_B01g055900, Ahy_A07g033950, Ahy_A04g021640, Ahy_A03g016666 -> Glycoside hydrolase family 1, active site, and Scopolin beta-glucosidase activity
Ahy_B10g101025, Ahy_B09g099317, Ahy_B08g089427, Ahy_B06g084143, Ahy_B06g086072, Ahy_B05g074306, Ahy_B04g070116, Ahy_B03g068617, Ahy_B02g059485, Ahy_B02g059788, Ahy_A10g051181, Ahy_A09g042618, Ahy_A08g040724, Ahy_A07g031224, Ahy_A03g011749, Ahy_A01g000242, Ahy_A01g001824, Ahy_A01g002865 -> Mostly uncharacterized, incl. CofD-like domain superfamily, and Linker histone H1/H5, domain H15
Ahy_B08g090291, Ahy_B05g075276, Ahy_B01g055900, Ahy_A04g021640, Ahy_A03g016666 -> Glycosyl hydrolase family 1
Ahy_B09g099317, Ahy_B06g084143, Ahy_B06g086072, Ahy_B05g074306, Ahy_B02g059485, Ahy_B02g059788, Ahy_A08g040724, Ahy_A07g031224, Ahy_A03g011749, Ahy_A01g000242, Ahy_A01g001824, Ahy_A01g002865 -> Mostly uncharacterized, incl. LysM domain, and Rejection of pollen from other species
Ahy_B09g094504, Ahy_A08g040441, Ahy_A07g036140, Ahy_A04g021249, Ahy_A03g014932 -> Glycoside hydrolase family 1, active site, and Glycosyl hydrolases family 1, N-terminal conserved site
Ahy_B09g099317, Ahy_B06g084143, Ahy_B06g086072, Ahy_A03g011749, Ahy_A01g000242 -> Mixed, incl. Rejection of pollen from other species, and Lysin motif
Ahy_B07g087431, Ahy_A07g036132, Ahy_A06g029028, Ahy_A04g020225, Ahy_A03g016669, Ahy_A03g016668, Ahy_A02g005914 -> Glycosyl hydrolase family 1
A0A444WNN3, Ahy_A10g048861, Ahy_A07g035994, Ahy_A03g016667, Ahy_A01g000821 -> Spermatogenesis-associated protein 20, and Glycosyl hydrolase family 1
